A KEGG organism pathway
Organism: Petaurus breviceps papuanus (sugar glider) (Eukaryotes > Animals > Mammals > other Metatheria)
Projected from a reference pathway through KEGG orthologs, so not all of it need apply to this organism.

Reaction sequence 1
Step 1: 7-Dehydrocholesterol => Vitamin D3. 7-Dehydrocholesterol + hn <=> Vitamin D3 (R03311). Non-enzymatic.
Step 2: Vitamin D3 => Calcidiol. Calcidiol + [Oxidized NADPH---hemoprotein reductase] + H2O <=> Vitamin D3 + [Reduced NADPH---hemoprotein reductase] + Oxygen (R03611, EC 1.14.14.24). Catalysed by vitamin D 25-hydroxylase: CYP2R1 (138163704).
Step 3: Calcidiol => Calcitriol. Calcidiol + 2 Reduced adrenal ferredoxin + 2 H+ + Oxygen <=> Calcitriol + Oxidized adrenal ferredoxin + H2O (R03610, EC 1.14.15.18). Catalysed by calcidiol 1-monooxygenase (25-hydroxyvitamin D3 1alpha-hydroxylase): CYP27B1 (138155305).

Reaction sequence 2 (genes listed for only part of it)
Step 1: trans,trans-Farnesyl diphosphate => Presqualene diphosphate. 2 trans,trans-Farnesyl diphosphate <=> Diphosphate + Presqualene diphosphate (R00702, EC 2.5.1.21). Catalysed by farnesyl-diphosphate farnesyltransferase: FDFT1 (138156155).
Step 2: Presqualene diphosphate => Squalene. Presqualene diphosphate + NADPH + H+ <=> Diphosphate + Squalene + NADP+ (R02872, EC 2.5.1.21). Catalysed by farnesyl-diphosphate farnesyltransferase: FDFT1.
Step 3: Squalene => (S)-2,3-Epoxysqualene. Squalene + Oxygen + [Reduced NADPH---hemoprotein reductase] <=> (S)-2,3-Epoxysqualene + [Oxidized NADPH---hemoprotein reductase] + H2O (R02874, EC 1.14.14.17). Catalysed by squalene monooxygenase: SQLE (138155721).
Step 4: (S)-2,3-Epoxysqualene <=> Lanosterol (R03199, EC 5.4.99.7). Catalysed by lanosterol synthase: LSS (138168132).
Step 5: Lanosterol => 4,4-Dimethyl-5alpha-cholesta-8,14,24-trien-3beta-ol. Lanosterol + 3 [Reduced NADPH---hemoprotein reductase] + 3 Oxygen <=> 4,4-Dimethyl-5alpha-cholesta-8,14,24-trien-3beta-ol + Formate + 3 [Oxidized NADPH---hemoprotein reductase] + 4 H2O (R05640, EC 1.14.14.154). Catalysed by sterol 14alpha-demethylase: CYP51A1 (138159879).
Step 6: 4,4-Dimethyl-5alpha-cholesta-8,14,24-trien-3beta-ol => 14-Demethyllanosterol. 14-Demethyllanosterol + NADP+ <=> 4,4-Dimethyl-5alpha-cholesta-8,14,24-trien-3beta-ol + NADPH + H+ (R05639, EC 1.3.1.70). Catalysed by Delta14-sterol reductase: TM7SF2 (138144835); Delta14-sterol reductase (lamin-B receptor): LBR (138141751).
Step 7: 14-Demethyllanosterol => 4alpha-Methylzymosterol-4-carboxylate. 14-Demethyllanosterol + 6 Ferrocytochrome b5 + 3 Oxygen + 6 H+ <=> 4alpha-Methylzymosterol-4-carboxylate + 6 Ferricytochrome b5 + 4 H2O (R07509, EC 1.14.18.9). Catalysed by methylsterol monooxygenase: MSMO1 (138168879).
Step 8: 4alpha-Methylzymosterol-4-carboxylate => 3-Keto-4-methylzymosterol. 4alpha-Methylzymosterol-4-carboxylate + NADP+ <=> 3-Keto-4-methylzymosterol + NADPH + H+ + CO2 (R07494, EC 1.1.1.170). Catalysed by sterol-4alpha-carboxylate 3-dehydrogenase (decarboxylating): NSDHL (138142118).
Step 9: 3-Keto-4-methylzymosterol => 4alpha-Methylzymosterol. 3-Keto-4-methylzymosterol + NADPH + H+ <=> 4alpha-Methylzymosterol + NADP+ (R07495, EC 1.1.1.270). Catalysed by 17beta-estradiol 17-dehydrogenase / 3beta-hydroxysteroid 3-dehydrogenase: HSD17B7 (138166208).
Step 10: 4alpha-Methylzymosterol => 4alpha-Carboxy-5alpha-cholesta-8,24-dien-3beta-ol. 4alpha-Methylzymosterol + 6 Ferrocytochrome b5 + 3 Oxygen + 6 H+ <=> 4alpha-Carboxy-5alpha-cholesta-8,24-dien-3beta-ol + 6 Ferricytochrome b5 + 4 H2O (R12403, EC 1.14.18.9). Catalysed by methylsterol monooxygenase: MSMO1.
Step 11: 4alpha-Carboxy-5alpha-cholesta-8,24-dien-3beta-ol => Zymosterone. 4alpha-Carboxy-5alpha-cholesta-8,24-dien-3beta-ol + NADP+ <=> Zymosterone + NADPH + H+ + CO2 (R12404, EC 1.1.1.170). Catalysed by sterol-4alpha-carboxylate 3-dehydrogenase (decarboxylating): NSDHL.
Step 12: Zymosterone => Zymosterol. Zymosterone + NADPH + H+ <=> Zymosterol + NADP+ (R12405, EC 1.1.1.270). Catalysed by 17beta-estradiol 17-dehydrogenase / 3beta-hydroxysteroid 3-dehydrogenase: HSD17B7.
Step 13: Zymosterol <=> 5alpha-Cholest-8-en-3beta-ol. Reaction R07498. No gene is listed for this step.
Step 14: 5alpha-Cholest-8-en-3beta-ol => Lathosterol. Lathosterol <=> 5alpha-Cholest-8-en-3beta-ol (R03353, EC 5.3.3.5). Catalysed by cholestenol Delta-isomerase: EBP (138177162).
Step 15: Lathosterol => 7-Dehydrocholesterol. Lathosterol + 2 Ferrocytochrome b5 + Oxygen + 2 H+ <=> 7-Dehydrocholesterol + 2 Ferricytochrome b5 + 2 H2O (R07215, EC 1.14.19.20). Catalysed by Delta7-sterol 5-desaturase: SC5D (138147555).
Step 16: 7-Dehydrocholesterol => Cholesterol. Cholesterol + NAD+ <=> 7-Dehydrocholesterol + NADH + H+ (R01451, EC 1.3.1.21). Catalysed by 7-dehydrocholesterol reductase: DHCR7 (138144960). Alternatively: Cholesterol + NADP+ <=> 7-Dehydrocholesterol + NADPH + H+ (R01456, EC 1.3.1.21). Catalysed by 7-dehydrocholesterol reductase: DHCR7.

Further reactions
Obtusifoliol => 4alpha-Methyl-5alpha-ergosta-8,14,24(28)-trien-3beta-ol. Obtusifoliol + 3 [Reduced NADPH---hemoprotein reductase] + 3 Oxygen <=> 4alpha-Methyl-5alpha-ergosta-8,14,24(28)-trien-3beta-ol + Formate + 3 [Oxidized NADPH---hemoprotein reductase] + 4 H2O (R05731, EC 1.14.14.154). Catalysed by sterol 14alpha-demethylase: CYP51A1.
4alpha-Methyl-5alpha-ergosta-8,14,24(28)-trien-3beta-ol => 4alpha-Methylfecosterol. 4alpha-Methyl-5alpha-ergosta-8,14,24(28)-trien-3beta-ol + NADPH + H+ <=> 4alpha-Methylfecosterol + NADP+ (R07483, EC 1.3.1.70). Catalysed by Delta14-sterol reductase: TM7SF2.
4alpha-Methylfecosterol <=> 24-Methylenelophenol (R07484, EC 5.3.3.5). Catalysed by cholestenol Delta-isomerase: EBP.
Delta7-Avenasterol => 5-Dehydroavenasterol. Delta7-Avenasterol + 2 Ferrocytochrome b5 + Oxygen + 2 H+ <=> 5-Dehydroavenasterol + 2 Ferricytochrome b5 + 2 H2O (R07486, EC 1.14.19.20). Catalysed by Delta7-sterol 5-desaturase: SC5D.
5-Dehydroavenasterol <=> Isofucosterol (R07487, EC 1.3.1.21). Catalysed by 7-dehydrocholesterol reductase: DHCR7.
Episterol => 5-Dehydroepisterol. Episterol + 2 Ferrocytochrome b5 + Oxygen + 2 H+ <=> 5-Dehydroepisterol + 2 Ferricytochrome b5 + 2 H2O (R07491, EC 1.14.19.20). Catalysed by Delta7-sterol 5-desaturase: SC5D.
5-Dehydroepisterol <=> 24-Methylenecholesterol (R07492, EC 1.3.1.21). Catalysed by 7-dehydrocholesterol reductase: DHCR7.
Episterol => 5,7,24(28)-Ergostatrienol. Episterol + 2 Ferrocytochrome b5 + Oxygen + 2 H+ <=> 5,7,24(28)-Ergostatrienol + 2 Ferricytochrome b5 + 2 H2O (R07505). Catalysed by Delta7-sterol 5-desaturase: SC5D.
Lanosterol => 4,4-Dimethyl-5alpha-cholesta-8,14,24-trien-3beta-ol. Lanosterol + 6 Reduced ferredoxin + 6 H+ + 3 Oxygen <=> 4,4-Dimethyl-5alpha-cholesta-8,14,24-trien-3beta-ol + Formate + 6 Oxidized ferredoxin + 4 H2O (R12323, EC 1.14.15.36). Catalysed by sterol 14alpha-demethylase: CYP51A1.
Zymosterol <=> 5alpha-Cholesta-7,24-dien-3beta-ol (R04804, EC 5.3.3.5). Catalysed by cholestenol Delta-isomerase: EBP.
Cholesterol <=> Cholesterol ester. Acyl-CoA + Cholesterol <=> CoA + Cholesterol ester (R01461, EC 2.3.1.26). Catalysed by sterol O-acyltransferase: SOAT1 (138144174), SOAT2 (138171631).
Cholesterol ester => Cholesterol. Cholesterol ester + H2O <=> Cholesterol + Fatty acid (R01462, EC 3.1.1.13). Catalysed by lysosomal acid lipase/cholesteryl ester hydrolase: LIPA (138172144); bile salt-stimulated lipase: CEL (138147086).
Calcidiol => Secalciferol. Calcidiol + 2 Reduced adrenal ferredoxin + 2 H+ + Oxygen <=> Secalciferol + 2 Oxidized adrenal ferredoxin + H2O (R09516, EC 1.14.15.16). Catalysed by vitamin D3 24-hydroxylase: CYP24A1 (138149431).
Calcitriol => Calcitetrol. Calcitriol + 2 Reduced adrenal ferredoxin + 2 H+ + Oxygen <=> Calcitetrol + 2 Oxidized adrenal ferredoxin + H2O (R09515, EC 1.14.15.16). Catalysed by vitamin D3 24-hydroxylase: CYP24A1.

The pathway described above: Steroid biosynthesis - Petaurus breviceps papuanus (sugar glider)
KEGG pathway pbrv00100
Class: Metabolism > Lipid metabolism

Modules complete in this genome
Cholecalciferol biosynthesis (M00103)
